Hydrolases: acting on carbon-carbon bonds (EC 3.7) in the metabolic network seed_Seed99287_1 of Salmonella typhimurium (strain LT2 / SGSC1412 / ATCC 700720)

- cobalt-precorrin 5A acylhydrolase (rxn07586): 9 H(+) + Co-precorrin-5B + acetaldehyde <=> Cobalt-precorrin 5 + H2O [cytoplasm]. Genes: peg.1953. EC 3.7.1.12
